Cholestyramine Action Pathway (New) (PW126810)

Organism: Homo sapiens
Category: Drug Action

Description:
Cholestyramine is a bile acid sequestrant used as an adjunct in the reduction of elevated serum cholesterol in patients with primary hypercholesterolemia, and for the relief of pruritus associated with partial biliary obstruction. Cholesterol is probably the sole precursor of bile acids. During normal digestion, bile acids are secreted into the intestines. A major portion of the bile acids is absorbed from the intestinal tract and returned to the liver via the enterohepatic circulation. Only very small amounts of bile acids are found in normal serum. Cholestyramine resin adsorbs and combines with the bile acids in the intestine to form an insoluble complex which is excreted in the feces. This results in a partial removal of bile acids from the enterohepatic circulation by preventing their absorption. Cholestyramine resin is a strong anion exchange resin, allowing it to exchange its chloride anions with anionic bile acids present in the gastrointestinal tract and form a strong resin matrix. Since bile acid reabsorption and recycling is reduced, the liver has to synthesize new bile acid. This is done by increasing plasma LDL uptake. LDL is metabolized to form cholesterol. There is enhanced conversion of cholesterol to bile acids in the liver via 7a-hydroxylation. LDL receptors are upregulated in the liver to accommodate higher LDL uptake to replace the bile acids. Common adverse effects are dyspepsia and bloating. These symptoms can be decreased if cholestyramine is completely suspended in liquid several hours before ingestion. Constipation is a common side effect that is preventable with adequate water and fiber intake. Cholestyramine is considered a safe medication since it is not systemically absorbed.

Reactions among these elements:
1. Cholesterol + Fatty acid => Cholesterol Ester + Water; catalysed by Lysosomal acid lipase/cholesteryl ester hydrolase (LIPA)

Proteins:
Ileal sodium/bile acid cotransporter (SLC10A2, Q12908); Low-density lipoprotein receptor (LDLR, P01130); Lysosomal acid lipase/cholesteryl ester hydrolase (LIPA, P38571)

Compounds and other labels in the diagram:
Bile Acid ; Chloride ion; Cholesterol; Cholesterol Ester; Fatty acid; Liver; Low-density lipoprotein receptor; Sodium; Water

References:
PMID 31751096, PMID 27086882, PMID 30475562